Uptake reactions (Carbohydrates) in Aspergillus oryzae
Subsystem of panAsp_v2_187_50_1385 (panAsp-GEM), a genome-scale metabolic model of Aspergillus oryzae. It holds 27 reactions.

1. Uptake of Maltose
   ATP [cytoplasm] → ADP [cytoplasm] + phosphate [cytoplasm] + maltose [extracellular] Closed in the default model.

Boundary reactions, extracellular, enters the system: D-glucose.

Boundary reactions, extracellular, closed by default: D-galactose; D-fructose; D-mannose; L-sorbose; D-arabinose; L-arabinose; D-ribose; D-ribulose; D-xylose; D-xylulose; L-xylulose; D-erythrose; lactose; pectate; cellotriose; cellobiose; cellulose; amylopectin; amylose; glycogen; starch; 1,3-beta-D-glucan; mannans; alpha-L-arabinan; xylans.